Nucleotides in Bradyrhizobium erythrophlei GAS242
Subsystem of EMBL GEMs Bradyrhizobium erythrophlei GAS242, a genome-scale metabolic model of Bradyrhizobium erythrophlei GAS242. It holds 4 reactions and 3 genes.
The model file names no subsystems; reactions are grouped by the subsystem or pathway that their identifiers have in BiGG, VMH, KEGG or MetaCyc, so a group may be only a fragment of its pathway.

1. Adenylate kinase (d form)
   DAMP + DATP <=> 2 DADP  (cytosol)
   Genes: WP_079570992.1

2. Adenylate kinase
   CMP + CTP <=> 2 CDP  (cytosol)
   Genes: WP_079570992.1

3. Adenylate kinase
   CTP + DCMP <=> CDP + DCDP  (cytosol)
   Genes: WP_079570992.1

4. Sulfate adenylyltransferase, EC 2.7.7.4
   ATP + H+ + Sulfate => Adenosine 5'-phosphosulfate + Diphosphate  (cytosol)
   Genes: WP_079565035.1 and WP_079572962.1